Complex: Predicted complex ATL2-ATL3-FASTKD5-L2HGDH
Organism: Homo sapiens
Complex Portal accession: CPX-20718

Components:
- ATL3 (Atlastin-3, UniProt Q6DD88)
- FASTKD5 (Non-canonical pre-mRNAs endonuclease FASTKD5, mitochondrial, UniProt Q7L8L6)
- ATL2 (Atlastin-2, UniProt Q8NHH9)
- L2HGDH (L-2-hydroxyglutarate dehydrogenase, mitochondrial, UniProt Q9H9P8)

hu.MAP: huMAP3_05861.1
Evidence: machine learning method evidence used in automatic assertion (ECO:0008004)